Guanine degradation in Microlunatus sagamiharensis

Class: Purine metabolism. Proteins placed by automatic annotation (unreviewed entries).

Other members. Genes: SAMN04488544_2809 (A0A1H2MXI9)
